Tp57577_TGAC_v2_gene25734 targets
Trifolium pratense, PlantRegMap

Method: promoter motif matches that lie in conserved elements or pass the FunTFBS conservation filter

Targets with a functional binding site (FunTFBS) (97):
Tp57577_TGAC_v2_gene10330, Tp57577_TGAC_v2_gene10731, Tp57577_TGAC_v2_gene1131, Tp57577_TGAC_v2_gene1136, Tp57577_TGAC_v2_gene11581, Tp57577_TGAC_v2_gene12597, Tp57577_TGAC_v2_gene12786, Tp57577_TGAC_v2_gene13254, Tp57577_TGAC_v2_gene13732, Tp57577_TGAC_v2_gene13744, Tp57577_TGAC_v2_gene13876, Tp57577_TGAC_v2_gene14051, Tp57577_TGAC_v2_gene15155, Tp57577_TGAC_v2_gene15265, Tp57577_TGAC_v2_gene15507, Tp57577_TGAC_v2_gene15544, Tp57577_TGAC_v2_gene15547, Tp57577_TGAC_v2_gene15788, Tp57577_TGAC_v2_gene16162, Tp57577_TGAC_v2_gene16214, Tp57577_TGAC_v2_gene16662, Tp57577_TGAC_v2_gene17480, Tp57577_TGAC_v2_gene17779, Tp57577_TGAC_v2_gene19039, Tp57577_TGAC_v2_gene19498,
Tp57577_TGAC_v2_gene21243, Tp57577_TGAC_v2_gene21549, Tp57577_TGAC_v2_gene21591, Tp57577_TGAC_v2_gene21614, Tp57577_TGAC_v2_gene21747, Tp57577_TGAC_v2_gene21831, Tp57577_TGAC_v2_gene21919, Tp57577_TGAC_v2_gene22400, Tp57577_TGAC_v2_gene2243, Tp57577_TGAC_v2_gene2261, Tp57577_TGAC_v2_gene22700, Tp57577_TGAC_v2_gene22997, Tp57577_TGAC_v2_gene23198, Tp57577_TGAC_v2_gene23684, Tp57577_TGAC_v2_gene24153, Tp57577_TGAC_v2_gene24338, Tp57577_TGAC_v2_gene26231, Tp57577_TGAC_v2_gene26417, Tp57577_TGAC_v2_gene26678, Tp57577_TGAC_v2_gene2755, Tp57577_TGAC_v2_gene27919, Tp57577_TGAC_v2_gene2806, Tp57577_TGAC_v2_gene28139, Tp57577_TGAC_v2_gene28145, Tp57577_TGAC_v2_gene28799,
Tp57577_TGAC_v2_gene28836, Tp57577_TGAC_v2_gene29096, Tp57577_TGAC_v2_gene29468, Tp57577_TGAC_v2_gene29541, Tp57577_TGAC_v2_gene30165, Tp57577_TGAC_v2_gene31295, Tp57577_TGAC_v2_gene31311, Tp57577_TGAC_v2_gene31474, Tp57577_TGAC_v2_gene31528, Tp57577_TGAC_v2_gene31608, Tp57577_TGAC_v2_gene31610, Tp57577_TGAC_v2_gene3240, Tp57577_TGAC_v2_gene32564, Tp57577_TGAC_v2_gene33215, Tp57577_TGAC_v2_gene33370, Tp57577_TGAC_v2_gene33563, Tp57577_TGAC_v2_gene34652, Tp57577_TGAC_v2_gene3519, Tp57577_TGAC_v2_gene35283, Tp57577_TGAC_v2_gene35411, Tp57577_TGAC_v2_gene35418, Tp57577_TGAC_v2_gene35543, Tp57577_TGAC_v2_gene36963, Tp57577_TGAC_v2_gene37865, Tp57577_TGAC_v2_gene38023,
Tp57577_TGAC_v2_gene38264, Tp57577_TGAC_v2_gene38381, Tp57577_TGAC_v2_gene38863, Tp57577_TGAC_v2_gene38901, Tp57577_TGAC_v2_gene39337, Tp57577_TGAC_v2_gene4055, Tp57577_TGAC_v2_gene4144, Tp57577_TGAC_v2_gene4608, Tp57577_TGAC_v2_gene4649, Tp57577_TGAC_v2_gene554, Tp57577_TGAC_v2_gene5541, Tp57577_TGAC_v2_gene5555, Tp57577_TGAC_v2_gene5719, Tp57577_TGAC_v2_gene5807, Tp57577_TGAC_v2_gene6109, Tp57577_TGAC_v2_gene6235, Tp57577_TGAC_v2_gene6440, Tp57577_TGAC_v2_gene7801, Tp57577_TGAC_v2_gene7812, Tp57577_TGAC_v2_gene8626, Tp57577_TGAC_v2_gene9412, Tp57577_TGAC_v2_gene9778

Targets with a motif in a conserved element (224):
Tp57577_TGAC_v2_gene10072, Tp57577_TGAC_v2_gene10089, Tp57577_TGAC_v2_gene10128, Tp57577_TGAC_v2_gene10244, Tp57577_TGAC_v2_gene10359, Tp57577_TGAC_v2_gene10571, Tp57577_TGAC_v2_gene10682, Tp57577_TGAC_v2_gene11257, Tp57577_TGAC_v2_gene11275, Tp57577_TGAC_v2_gene11536, Tp57577_TGAC_v2_gene11641, Tp57577_TGAC_v2_gene11663, Tp57577_TGAC_v2_gene11693, Tp57577_TGAC_v2_gene11728, Tp57577_TGAC_v2_gene11799, Tp57577_TGAC_v2_gene11885, Tp57577_TGAC_v2_gene12082, Tp57577_TGAC_v2_gene12403, Tp57577_TGAC_v2_gene12600, Tp57577_TGAC_v2_gene13064, Tp57577_TGAC_v2_gene13150, Tp57577_TGAC_v2_gene13357, Tp57577_TGAC_v2_gene13500, Tp57577_TGAC_v2_gene13698, Tp57577_TGAC_v2_gene13738,
Tp57577_TGAC_v2_gene13842, Tp57577_TGAC_v2_gene13999, Tp57577_TGAC_v2_gene14026, Tp57577_TGAC_v2_gene14111, Tp57577_TGAC_v2_gene14128, Tp57577_TGAC_v2_gene1418, Tp57577_TGAC_v2_gene14254, Tp57577_TGAC_v2_gene1431, Tp57577_TGAC_v2_gene14681, Tp57577_TGAC_v2_gene14707, Tp57577_TGAC_v2_gene14814, Tp57577_TGAC_v2_gene1483, Tp57577_TGAC_v2_gene15100, Tp57577_TGAC_v2_gene15130, Tp57577_TGAC_v2_gene1544, Tp57577_TGAC_v2_gene15484, Tp57577_TGAC_v2_gene15486, Tp57577_TGAC_v2_gene1560, Tp57577_TGAC_v2_gene16195, Tp57577_TGAC_v2_gene16202, Tp57577_TGAC_v2_gene16583, Tp57577_TGAC_v2_gene16587, Tp57577_TGAC_v2_gene16630, Tp57577_TGAC_v2_gene16631, Tp57577_TGAC_v2_gene17008,
Tp57577_TGAC_v2_gene17066, Tp57577_TGAC_v2_gene17228, Tp57577_TGAC_v2_gene17261, Tp57577_TGAC_v2_gene17429, Tp57577_TGAC_v2_gene1778, Tp57577_TGAC_v2_gene1779, Tp57577_TGAC_v2_gene17809, Tp57577_TGAC_v2_gene18132, Tp57577_TGAC_v2_gene18141, Tp57577_TGAC_v2_gene18342, Tp57577_TGAC_v2_gene18514, Tp57577_TGAC_v2_gene1855, Tp57577_TGAC_v2_gene18552, Tp57577_TGAC_v2_gene18565, Tp57577_TGAC_v2_gene18590, Tp57577_TGAC_v2_gene18694, Tp57577_TGAC_v2_gene19031, Tp57577_TGAC_v2_gene19486, Tp57577_TGAC_v2_gene19546, Tp57577_TGAC_v2_gene20022, Tp57577_TGAC_v2_gene20170, Tp57577_TGAC_v2_gene2029, Tp57577_TGAC_v2_gene2067, Tp57577_TGAC_v2_gene20986, Tp57577_TGAC_v2_gene20987,
Tp57577_TGAC_v2_gene21163, Tp57577_TGAC_v2_gene21336, Tp57577_TGAC_v2_gene22093, Tp57577_TGAC_v2_gene22289, Tp57577_TGAC_v2_gene22442, Tp57577_TGAC_v2_gene22856, Tp57577_TGAC_v2_gene23320, Tp57577_TGAC_v2_gene23919, Tp57577_TGAC_v2_gene24075, Tp57577_TGAC_v2_gene24098, Tp57577_TGAC_v2_gene2415, Tp57577_TGAC_v2_gene24174, Tp57577_TGAC_v2_gene24194, Tp57577_TGAC_v2_gene24435, Tp57577_TGAC_v2_gene24755, Tp57577_TGAC_v2_gene24759, Tp57577_TGAC_v2_gene25035, Tp57577_TGAC_v2_gene25089, Tp57577_TGAC_v2_gene25404, Tp57577_TGAC_v2_gene2551, Tp57577_TGAC_v2_gene25869, Tp57577_TGAC_v2_gene25900, Tp57577_TGAC_v2_gene25967, Tp57577_TGAC_v2_gene2613, Tp57577_TGAC_v2_gene26161,
Tp57577_TGAC_v2_gene26276, Tp57577_TGAC_v2_gene26286, Tp57577_TGAC_v2_gene2629, Tp57577_TGAC_v2_gene26413, Tp57577_TGAC_v2_gene26645, Tp57577_TGAC_v2_gene27056, Tp57577_TGAC_v2_gene2723, Tp57577_TGAC_v2_gene27754, Tp57577_TGAC_v2_gene27764, Tp57577_TGAC_v2_gene2785, Tp57577_TGAC_v2_gene28155, Tp57577_TGAC_v2_gene28535, Tp57577_TGAC_v2_gene28536, Tp57577_TGAC_v2_gene28674, Tp57577_TGAC_v2_gene28692, Tp57577_TGAC_v2_gene28738, Tp57577_TGAC_v2_gene29200, Tp57577_TGAC_v2_gene29351, Tp57577_TGAC_v2_gene2962, Tp57577_TGAC_v2_gene29706, Tp57577_TGAC_v2_gene29742, Tp57577_TGAC_v2_gene29748, Tp57577_TGAC_v2_gene29764, Tp57577_TGAC_v2_gene29990, Tp57577_TGAC_v2_gene30285,
Tp57577_TGAC_v2_gene30290, Tp57577_TGAC_v2_gene30291, Tp57577_TGAC_v2_gene30353, Tp57577_TGAC_v2_gene30395, Tp57577_TGAC_v2_gene3042, Tp57577_TGAC_v2_gene3053, Tp57577_TGAC_v2_gene30736, Tp57577_TGAC_v2_gene30859, Tp57577_TGAC_v2_gene3109, Tp57577_TGAC_v2_gene31181, Tp57577_TGAC_v2_gene31543, Tp57577_TGAC_v2_gene31850, Tp57577_TGAC_v2_gene32351, Tp57577_TGAC_v2_gene32504, Tp57577_TGAC_v2_gene32534, Tp57577_TGAC_v2_gene32703, Tp57577_TGAC_v2_gene32791, Tp57577_TGAC_v2_gene32848, Tp57577_TGAC_v2_gene32863, Tp57577_TGAC_v2_gene32979, Tp57577_TGAC_v2_gene33315, Tp57577_TGAC_v2_gene33406, Tp57577_TGAC_v2_gene33615, Tp57577_TGAC_v2_gene33648, Tp57577_TGAC_v2_gene33716,
Tp57577_TGAC_v2_gene34112, Tp57577_TGAC_v2_gene35012, Tp57577_TGAC_v2_gene35321, Tp57577_TGAC_v2_gene35468, Tp57577_TGAC_v2_gene35678, Tp57577_TGAC_v2_gene35737, Tp57577_TGAC_v2_gene36037, Tp57577_TGAC_v2_gene36362, Tp57577_TGAC_v2_gene36582, Tp57577_TGAC_v2_gene36647, Tp57577_TGAC_v2_gene36731, Tp57577_TGAC_v2_gene36760, Tp57577_TGAC_v2_gene37139, Tp57577_TGAC_v2_gene37174, Tp57577_TGAC_v2_gene37408, Tp57577_TGAC_v2_gene3765, Tp57577_TGAC_v2_gene37744, Tp57577_TGAC_v2_gene37778, Tp57577_TGAC_v2_gene37944, Tp57577_TGAC_v2_gene38086, Tp57577_TGAC_v2_gene38156, Tp57577_TGAC_v2_gene38409, Tp57577_TGAC_v2_gene38427, Tp57577_TGAC_v2_gene38641, Tp57577_TGAC_v2_gene38793,
Tp57577_TGAC_v2_gene38810, Tp57577_TGAC_v2_gene38895, Tp57577_TGAC_v2_gene39243, Tp57577_TGAC_v2_gene39567, Tp57577_TGAC_v2_gene39749, Tp57577_TGAC_v2_gene4083, Tp57577_TGAC_v2_gene4158, Tp57577_TGAC_v2_gene4282, Tp57577_TGAC_v2_gene4381, Tp57577_TGAC_v2_gene4496, Tp57577_TGAC_v2_gene4672, Tp57577_TGAC_v2_gene4673, Tp57577_TGAC_v2_gene4761, Tp57577_TGAC_v2_gene4877, Tp57577_TGAC_v2_gene4904, Tp57577_TGAC_v2_gene5323, Tp57577_TGAC_v2_gene5360, Tp57577_TGAC_v2_gene5717, Tp57577_TGAC_v2_gene5800, Tp57577_TGAC_v2_gene5900, Tp57577_TGAC_v2_gene5955, Tp57577_TGAC_v2_gene5962, Tp57577_TGAC_v2_gene6017, Tp57577_TGAC_v2_gene6110, Tp57577_TGAC_v2_gene6111,
Tp57577_TGAC_v2_gene6328, Tp57577_TGAC_v2_gene6365, Tp57577_TGAC_v2_gene6435, Tp57577_TGAC_v2_gene6582, Tp57577_TGAC_v2_gene6610, Tp57577_TGAC_v2_gene6823, Tp57577_TGAC_v2_gene6909, Tp57577_TGAC_v2_gene6953, Tp57577_TGAC_v2_gene6971, Tp57577_TGAC_v2_gene6973, Tp57577_TGAC_v2_gene7782, Tp57577_TGAC_v2_gene7990, Tp57577_TGAC_v2_gene8185, Tp57577_TGAC_v2_gene8559, Tp57577_TGAC_v2_gene8627, Tp57577_TGAC_v2_gene8639, Tp57577_TGAC_v2_gene8725, Tp57577_TGAC_v2_gene8734, Tp57577_TGAC_v2_gene8747, Tp57577_TGAC_v2_gene8763, Tp57577_TGAC_v2_gene8880, Tp57577_TGAC_v2_gene8906, Tp57577_TGAC_v2_gene9348, Tp57577_TGAC_v2_gene9721
